Transport in Sphingobacterium deserti ACCC 05744
Subsystem of EMBL GEMs Sphingobacterium deserti ACCC 05744, a genome-scale metabolic model of Sphingobacterium deserti ACCC 05744. It holds 65 reactions and 32 genes.
The model file names no subsystems; reactions are grouped by the subsystem or pathway that their identifiers have in BiGG, VMH, KEGG or MetaCyc, so a group may be only a fragment of its pathway.

reaction | equation | compartment | EC | gene rule | PMID
6PGCt6: 6 Phospho D gluconate transport inout via proton symport | H+ [extracellular space] + 6-Phospho-D-gluconate [extracellular space] ⇌ 6-Phospho-D-gluconate [cytosol] + H+ [cytosol] | several | - | - | -
ABTt_1: L arabinitol transport via passive diffusion | L Arabinitol [extracellular space] ⇌ L Arabinitol [cytosol] | several | - | - | -
ACTNabc: Acetoin transport via ABC system | ATP [cytosol] + H2O [cytosol] + R Acetoin [extracellular space] → ADP [cytosol] + H+ [cytosol] + Phosphate [cytosol] + R Acetoin [cytosol] | several | - | - | -
ADNt2: Adenosine transport in via proton symport | Adenosine [extracellular space] + H+ [extracellular space] → Adenosine [cytosol] + H+ [cytosol] | several | - | WP_037495166.1 | -
AGMPTRCtpp: Agmatine/putrescine antiporter (periplasm) | Putrescine [cytosol] + Agmatine [periplasm] ⇌ Agmatine [cytosol] + Putrescine [periplasm] | several | - | WP_037501775.1 | -
ARBt2r: L-arabinose transport via proton symport | L-Arabinose [extracellular space] + H+ [extracellular space] ⇌ L-Arabinose [cytosol] + H+ [cytosol] | several | - | WP_037494546.1 | -
ASPt2r: L aspartate reversible transport via proton symport | L-Aspartate [extracellular space] + H+ [extracellular space] ⇌ L-Aspartate [cytosol] + H+ [cytosol] | several | - | WP_037502257.1 | -
CD2abc1: Cadmium transport out via ABC system | ATP [cytosol] + Cadmium [cytosol] + H2O [cytosol] → ADP [cytosol] + H+ [cytosol] + Phosphate [cytosol] + Cadmium [extracellular space] | several | 3.6.3.46 | WP_081939487.1 | -
CITt12: Citrate transport in via Ni complex | Citrate [extracellular space] + H+ [extracellular space] + Nickel [extracellular space] → Citrate [cytosol] + H+ [cytosol] + Nickel [cytosol] | several | - | - | -
CITt14: Citrate transport in via Ca complex | Calcium [extracellular space] + Citrate [extracellular space] + H+ [extracellular space] → Calcium [cytosol] + Citrate [cytosol] + H+ [cytosol] | several | - | WP_037494713.1 | -
COBALTt5: Cobalt (Co+2) transport via diffusion (extracellular to cytoplasm) | Co2+ [cytosol] ⇌ Co2+ [extracellular space] | several | - | WP_037495218.1 | -
Cut1: Copper export via ATPase | ATP [cytosol] + Cu2+ [cytosol] + H2O [cytosol] → ADP [cytosol] + H+ [cytosol] + Phosphate [cytosol] + Cu2+ [extracellular space] | several | 3.6.3.4 | WP_037495845.1 or WP_037503602.1 | -
CYTDt2: Cytidine transport in via proton symport | Cytidine [extracellular space] + H+ [extracellular space] → Cytidine [cytosol] + H+ [cytosol] | several | - | WP_037495166.1 | -
DACTt3: Diacetyl transport out via proton antiport | H+ [extracellular space] + Diacetyl [cytosol] → H+ [cytosol] + Diacetyl [extracellular space] | several | - | - | -
DDCAt2pp: Dodecanoate transport via proton symport | Dodecanoate (n-C12:0) [periplasm] + H+ [periplasm] → Dodecanoate (n-C12:0) [cytosol] + H+ [cytosol] | several | - | - | -
DHAt: Dihydroxyacetone transport via facilitated diffusion | Dihydroxyacetone [extracellular space] ⇌ Dihydroxyacetone [cytosol] | several | - | - | -
FE2abc: Iron (II) transport via ABC system | ATP [cytosol] + H2O [cytosol] + Fe2+ [extracellular space] → ADP [cytosol] + Fe2+ [cytosol] + H+ [cytosol] + Phosphate [cytosol] | several | - | WP_037495460.1 or WP_037501295.1 or WP_037502010.1 | -
FORt2: Formate transport in via proton symport | Formate [extracellular space] + H+ [extracellular space] → Formate [cytosol] + H+ [cytosol] | several | - | WP_037496498.1 | -
FRUt3: D-fructose transport in via proton symport (periplasm) | D-Fructose [periplasm] + H+ [periplasm] → D-Fructose [cytosol] + H+ [cytosol] | several | - | WP_037494546.1 | -
FUMt2r: Fumarate reversible transport via symport | Fumarate [extracellular space] + H+ [extracellular space] ⇌ Fumarate [cytosol] + H+ [cytosol] | several | - | WP_037502257.1 | -
GALt2: D galactose transport in via proton symport | D-Galactose [extracellular space] + H+ [extracellular space] → D-Galactose [cytosol] + H+ [cytosol] | several | - | WP_037494546.1 or WP_037500529.1 | -
GALURt2r: D-galacturonate transport via proton symport, reversible | D-Galacturonate [extracellular space] + H+ [extracellular space] ⇌ D-Galacturonate [cytosol] + H+ [cytosol] | several | - | WP_037497539.1 | -
GLCNt2r: D-gluconate transport via proton symport, reversible | D-Gluconate [extracellular space] + H+ [extracellular space] ⇌ D-Gluconate [cytosol] + H+ [cytosol] | several | - | - | -
GLCURt2r: D-glucuronate transport via proton symport, reversible | D-Glucuronate [extracellular space] + H+ [extracellular space] ⇌ D-Glucuronate [cytosol] + H+ [cytosol] | several | - | WP_037497539.1 | -
GLUCAN2abc: Glucan transport via ATP transporter | ATP [cytosol] + H2O [cytosol] + Beta-1,3/1,4-glucan (Barley, n=6, Glc beta1->3,4 Glc) [extracellular space] → ADP [cytosol] + H+ [cytosol] + Phosphate [cytosol] + Beta-1,3/1,4-glucan (Barley, n=6, Glc beta1->3,4 Glc) [cytosol] | several | - | - | -
GLUCANabc: Glucan transport via ATP transporter | ATP [cytosol] + H2O [cytosol] + Beta-1,3/1,4-glucan (Barley, n=4, Glc beta1->3,4 Glc) [extracellular space] → ADP [cytosol] + H+ [cytosol] + Phosphate [cytosol] + Beta-1,3/1,4-glucan (Barley, n=4, Glc beta1->3,4 Glc) [cytosol] | several | - | - | -
GLUt2r: L glutamate transport via proton symport  reversible | L-Glutamate [extracellular space] + H+ [extracellular space] ⇌ L-Glutamate [cytosol] + H+ [cytosol] | several | - | WP_037502257.1 | -
GLUt4: Na+/glutamate symport | L-Glutamate [extracellular space] + Sodium [extracellular space] → L-Glutamate [cytosol] + Sodium [cytosol] | several | - | WP_037502257.1 | -
GLYBt2r: Glycine betaine transport via proton symport, reversible | Glycine betaine [extracellular space] + H+ [extracellular space] ⇌ Glycine betaine [cytosol] + H+ [cytosol] | several | - | WP_037503001.1 | -
GLYCt1: Glycerol transport via uniport (facilitated diffusion) | Glycerol [extracellular space] → Glycerol [cytosol] | several | - | WP_037501187.1 | -
HDCAt2pp: Hexadecanoate transport via proton symport | H+ [periplasm] + Hexadecanoate (n-C16:0) [periplasm] → H+ [cytosol] + Hexadecanoate (n-C16:0) [cytosol] | several | - | WP_037496909.1 | -
HISt2r: L histidine reversible transport via proton symport | H+ [extracellular space] + L-Histidine [extracellular space] ⇌ H+ [cytosol] + L-Histidine [cytosol] | several | - | WP_037501775.1 | -
ILEt2r: L isoleucine reversible transport via proton symport | H+ [extracellular space] + L-Isoleucine [extracellular space] ⇌ H+ [cytosol] + L-Isoleucine [cytosol] | several | - | WP_037495989.1 | -
INSt2: Inosine transport in via proton symport | H+ [extracellular space] + Inosine [extracellular space] → H+ [cytosol] + Inosine [cytosol] | several | - | WP_037495166.1 | -
INSTt2: Inositol transport in via proton symport | H+ [extracellular space] + Myo-Inositol [extracellular space] ⇌ H+ [cytosol] + Myo-Inositol [cytosol] | several | - | WP_037501016.1 | -
LACpts: Lactose transport via PEP:Pyr PTS | Phosphoenolpyruvate [cytosol] + Lactose [extracellular space] → Pyruvate [cytosol] + Lactose-6-phosphate [cytosol] | several | - | - | -
LEUt2r: L leucine reversible transport via proton symport | H+ [extracellular space] + L-Leucine [extracellular space] ⇌ H+ [cytosol] + L-Leucine [cytosol] | several | - | WP_037495989.1 | -
LMN2abc: Laminoribiose transport via ABC-transporter | ATP [cytosol] + H2O [cytosol] + Laminaribiose [extracellular space] → ADP [cytosol] + H+ [cytosol] + Phosphate [cytosol] + Laminaribiose [cytosol] | several | - | - | -
MALt2r: L malate reversible transport via proton symport | H+ [extracellular space] + L-Malate [extracellular space] ⇌ H+ [cytosol] + L-Malate [cytosol] | several | - | WP_037502257.1 | -
MALTHXabc: Maltohexaose transport via ABC system | ATP [cytosol] + H2O [cytosol] + Maltohexaose [extracellular space] → ADP [cytosol] + H+ [cytosol] + Maltohexaose [cytosol] + Phosphate [cytosol] | several | - | - | -
METabc: L-methionine transport via ABC system | ATP [cytosol] + H2O [cytosol] + L-Methionine [extracellular space] → ADP [cytosol] + H+ [cytosol] + L-Methionine [cytosol] + Phosphate [cytosol] | several | - | WP_037500890.1 and WP_037501120.1 and WP_052072414.1 | -
MGt5: Magnesium transport in/out via permease (no H+) | Magnesium [extracellular space] → Magnesium [cytosol] | several | - | WP_037494818.1 or WP_037495218.1 | -
MNt2: Manganese transport in via proton symport | H+ [extracellular space] + Mn2+ [extracellular space] → H+ [cytosol] + Mn2+ [cytosol] | several | - | WP_037500668.1 | -
NAt3_2: Sodium proton antiporter (H:NA is 2) | Sodium [cytosol] + 2 H+ [extracellular space] → 2 H+ [cytosol] + Sodium [extracellular space] | several | - | WP_037503003.1 | -
OAO5t3pp: O-antigen unit (O5) translocase | H+ [periplasm] + Undecaprenyl diphosphate galactose-rhamnose-mannose-abequose-acetyl [cytosol] → H+ [cytosol] + Undecaprenyl diphosphate galactose-rhamnose-mannose-abequose-acetyl [periplasm] | several | - | - | -
OAO5t3ex: O-antigen unit (O5) translocase | Undecaprenyl diphosphate galactose-rhamnose-mannose-abequose-acetyl [periplasm] → Undecaprenyl diphosphate galactose-rhamnose-mannose-abequose-acetyl [extracellular space] | several | - | - | -
OCDCAt2pp: Octadecanoate transport via proton symport | H+ [periplasm] + Octadecanoate (n-C18:0) [periplasm] → H+ [cytosol] + Octadecanoate (n-C18:0) [cytosol] | several | - | - | -
OCDCEAt2pp: Octadecenoate transport via proton symport | H+ [periplasm] + Octadecenoate (n-C18:1) [periplasm] → H+ [cytosol] + Octadecenoate (n-C18:1) [cytosol] | several | - | - | -
PHEt2r: L phenylalanine reversible transport via proton symport | H+ [extracellular space] + L-Phenylalanine [extracellular space] ⇌ H+ [cytosol] + L-Phenylalanine [cytosol] | several | - | WP_037501775.1 | -
PIabc: Phosphate transport via ABC system | ATP [cytosol] + H2O [cytosol] + Phosphate [extracellular space] → ADP [cytosol] + H+ [cytosol] + 2 Phosphate [cytosol] | several | 3.6.3.27 | WP_037502585.1 or (WP_037501748.1 and WP_037501750.1 and WP_037501753.1 and WP_037501756.1) | -
RAFFINt2: Raffinose transport in via proton symport | H+ [extracellular space] + Raffinose [extracellular space] → H+ [cytosol] + Raffinose [cytosol] | several | - | - | -
SO4t2: Sulfate transport in via proton symport | H+ [extracellular space] + Sulfate [extracellular space] → H+ [cytosol] + Sulfate [cytosol] | several | - | WP_037503844.1 | -
SPMDabc: Spermidine transport via ABC system | ATP [cytosol] + H2O [cytosol] + Spermidine [extracellular space] → ADP [cytosol] + H+ [cytosol] + Phosphate [cytosol] + Spermidine [cytosol] | several | 3.6.3.31 | - | -
SPMDt2pp: Spermidine transport in via proton symport | H+ [periplasm] + Spermidine [periplasm] → H+ [cytosol] + Spermidine [cytosol] | several | - | - | -
St: Sulfur diffusion | Sulfur [extracellular space] ⇌ Sulfur [cytosol] | several | - | none (spontaneous) | -
SUCpts: Sucrose transport via PEP:Pyr PTS | Phosphoenolpyruvate [cytosol] + Sucrose [extracellular space] → Pyruvate [cytosol] + Sucrose 6-phosphate [cytosol] | several | - | - | -
THMDt2: Thymidine transport in via proton symport | H+ [extracellular space] + Thymidine [extracellular space] → H+ [cytosol] + Thymidine [cytosol] | several | - | WP_037495166.1 | -
TRPt2r: L tryptophan reversible transport via proton symport | H+ [extracellular space] + L-Tryptophan [extracellular space] ⇌ H+ [cytosol] + L-Tryptophan [cytosol] | several | - | WP_037501775.1 | -
TTDCAt2pp: Tetradecanoate transport via proton symport | H+ [periplasm] + Tetradecanoate (n-C14:0) [periplasm] → H+ [cytosol] + Tetradecanoate (n-C14:0) [cytosol] | several | - | - | -
TYRt2r: L tyrosine reversible transport via proton symport | H+ [extracellular space] + L-Tyrosine [extracellular space] ⇌ H+ [cytosol] + L-Tyrosine [cytosol] | several | - | WP_037501775.1 | -
VALt2r: L valine reversible transport via proton symport | H+ [extracellular space] + L-Valine [extracellular space] ⇌ H+ [cytosol] + L-Valine [cytosol] | several | - | WP_037495989.1 | -
XYL3abc: Xylotriose ABC transport | ATP [cytosol] + H2O [cytosol] + Xylotriose [extracellular space] → ADP [cytosol] + H+ [cytosol] + Phosphate [cytosol] + Xylotriose [cytosol] | several | - | - | -
XYLANabc: Oligo-xylan ABC transport | ATP [cytosol] + H2O [cytosol] + Xylan (4 backbone units, 1 glcur side chain) [extracellular space] → ADP [cytosol] + H+ [cytosol] + Phosphate [cytosol] + Xylan (4 backbone units, 1 glcur side chain) [cytosol] | several | - | - | -
XYLBabc: Xylobiose ABC transport | ATP [cytosol] + H2O [cytosol] + Xylobiose [extracellular space] → ADP [cytosol] + H+ [cytosol] + Phosphate [cytosol] + Xylobiose [cytosol] | several | - | - | -
XYLt2: D-xylose transport in via proton symport | H+ [extracellular space] + D-Xylose [extracellular space] → H+ [cytosol] + D-Xylose [cytosol] | several | - | WP_037494546.1 | -